Carotenoid biosynthesis - Kwoniella pini
KEGG pathway kpin00906
Organism: Kwoniella pini (Eukaryotes > Fungi > Basidiomycetes > Tremellomycetes)
Genes are placed on KEGG's reference pathway by orthology. The organism may not use every step.
Class: Metabolism > Metabolism of terpenoids and polyketides

[Lycopene biosynthesis, geranylgeranyl-PP => lycopene (module M00097, complete in this genome)]
(1) Geranylgeranyl diphosphate => Prephytoene diphosphate. 2 Geranylgeranyl diphosphate <=> Diphosphate + Prephytoene diphosphate (R02065, EC 2.5.1.32). Catalysed by 15-cis-phytoene synthase / lycopene beta-cyclase: I206_103201 (30170163).
(2) Prephytoene diphosphate => 15-cis-Phytoene. Prephytoene diphosphate <=> Diphosphate + 15-cis-Phytoene (R04218, EC 2.5.1.32). Catalysed by 15-cis-phytoene synthase / lycopene beta-cyclase: I206_103201.
(3) 15-cis-Phytoene => 15,9'-dicis-Phytofluene. Reaction R09653. No gene is listed for this step.
(4) 15,9'-dicis-Phytofluene => 9,15,9'-tricis-zeta-Carotene. Reaction R09654. No gene is listed for this step.
(5) 9,15,9'-tricis-zeta-Carotene => 9,9'-dicis-zeta-Carotene. Reaction R09655. No gene is listed for this step.
(6) 9,9'-dicis-zeta-Carotene => 7,9,9'-tricis-Neurosporene. Reaction R09656. No gene is listed for this step.
(7) 7,9,9'-tricis-Neurosporene => 7,9,7',9'-tetracis-Lycopene. Reaction R09658. No gene is listed for this step.
(8) 7,9,7',9'-tetracis-Lycopene => Lycopene. Reaction R07512. No gene is listed for this step.
(9) From the product of step 2: 15-cis-Phytoene => all-trans-Phytofluene. 15-cis-Phytoene + Acceptor <=> all-trans-Phytofluene + Reduced acceptor (R09692, EC 1.3.99.30). Catalysed by phytoene desaturase (3,4-didehydrolycopene-forming): I206_105710 (30171756).
(10) all-trans-Phytofluene => all-trans-zeta-Carotene. all-trans-Phytofluene + Acceptor <=> all-trans-zeta-Carotene + Reduced acceptor (R04787, EC 1.3.99.30). Catalysed by phytoene desaturase (3,4-didehydrolycopene-forming): I206_105710.
(11) all-trans-zeta-Carotene => all-trans-Neurosporene. all-trans-zeta-Carotene + Reduced acceptor + Oxygen <=> all-trans-Neurosporene + 2 H2O + Acceptor (R04798, EC 1.3.99.30). Catalysed by phytoene desaturase (3,4-didehydrolycopene-forming): I206_105710.
(12) all-trans-Neurosporene => Lycopene. all-trans-Neurosporene + Reduced acceptor + Oxygen <=> Lycopene + Acceptor + 2 H2O (R04800, EC 1.3.99.30). Catalysed by phytoene desaturase (3,4-didehydrolycopene-forming): I206_105710.

[Neurosporaxanthin biosynthesis, fungi, lycopene => neurosporaxanthin (module M01042, partly present)]
(1) Lycopene => 3,4-Dehydrolycopene. Lycopene + Reduced acceptor + Oxygen <=> 3,4-Dehydrolycopene + Acceptor + H2O (R07518, EC 1.3.99.30). Catalysed by phytoene desaturase (3,4-didehydrolycopene-forming): I206_105710.
(2) 3,4-Dehydrolycopene <=> Torulene (R10508, EC 5.5.1.19). Catalysed by 15-cis-phytoene synthase / lycopene beta-cyclase: I206_103201.
(3) Torulene => 4'-Apo-beta,psi-caroten-4'-al. Reaction R09782. No gene is listed for this step.
(4) 4'-Apo-beta,psi-caroten-4'-al => Neurosporaxanthin. Reaction R09783. No gene is listed for this step.

[Further reactions]
Lycopene <=> gamma-Carotene (R05341, EC 5.5.1.19). Catalysed by 15-cis-phytoene synthase / lycopene beta-cyclase: I206_103201.
gamma-Carotene <=> beta-Carotene (R03824, EC 5.5.1.19). Catalysed by 15-cis-phytoene synthase / lycopene beta-cyclase: I206_103201.
Prephytoene diphosphate => 15-cis-Phytoene. Prephytoene diphosphate <=> all-trans-Phytoene + Diphosphate (R07270, EC 2.5.1.32). Catalysed by 15-cis-phytoene synthase / lycopene beta-cyclase: I206_103201.

[Modules complete in this genome]
Lycopene biosynthesis, geranylgeranyl-PP => lycopene (M00097)
